EMBL GEMs Proteiniborus ethanoligenes DSM 21650: Inorganic Ion Transport and Metabolism
Organism: Proteiniborus ethanoligenes DSM 21650
29 reactions and 13 genes.
The model file names no subsystems; reactions are grouped by the subsystem or pathway that their identifiers have in BiGG, VMH, KEGG or MetaCyc, so a group may be only a fragment of its pathway.

1. Calcium / sodium antiporter (1:1)
   Calcium [cytosol] + Sodium [periplasm] <=> Sodium [cytosol] + Calcium [periplasm]
   Genes: WP_091728634.1 or WP_091730576.1

2. Chloride transport out via proton antiport (2:1) (periplasm)
   H+ [cytosol] + 2 Chloride [periplasm] => 2 Chloride [cytosol] + H+ [periplasm]

3. FMNH2-dependent monooxygenase, EC 1.14.14.5
   Reduced FMN + Isethionic acid + O2 => FMN + Glycolaldehyde + H+ + H2O + Sulfite  (cytosol)

4. FMNH2-dependent monooxygenase (butanesulfonate), EC 1.14.14.5
   Butanesulfonate + Reduced FMN + O2 => Butanal + FMN + H+ + H2O + Sulfite  (cytosol)

5. Iron (II) transport via ABC system (periplasm)
   ATP [cytosol] + H2O [cytosol] + Fe2+ [periplasm] => ADP [cytosol] + Fe2+ [cytosol] + H+ [cytosol] + Phosphate [cytosol]
   Genes: WP_091730343.1

6. Iron (+2) transport in via permease (no H+)
   Fe2+ [periplasm] => Fe2+ [cytosol]
   Genes: WP_091727790.1

7. Fe-enterobactin transport via ABC system (periplasm), EC 3.6.3.34
   ATP [cytosol] + H2O [cytosol] + Fe-enterobactin [periplasm] => ADP [cytosol] + Fe-enterobactin [cytosol] + H+ [cytosol] + Phosphate [cytosol]

8. Fe-enterobactin reduction (Fe(III)-unloading)
   FADH2 + 2 Fe-enterobactin => 2 Enterochelin + FAD + 2 Fe2+ + 2 H+  (cytosol)

9. Enterochelin transport (secretion periplasm)
   Enterochelin [periplasm] + H+ [periplasm] => H+ [cytosol] + Enterochelin [extracellular space]
   Genes: WP_091727196.1

10. Mercury (Hg+2) ABC transporter (periplasm)
   ATP [cytosol] + H2O [cytosol] + Hg2+ [cytosol] => ADP [cytosol] + H+ [cytosol] + Phosphate [cytosol] + Hg2+ [periplasm]
   Genes: WP_091727484.1 or WP_091727486.1

11. Potassium transport in via proton symport (periplasm)
   H+ [periplasm] + Potassium [periplasm] => H+ [cytosol] + Potassium [cytosol]
   Genes: WP_091725822.1

12. Magnesium (Mg+2) ABC transporter (ubtake, periplasm), EC 3.6.3.2
   ATP [cytosol] + H2O [cytosol] + Magnesium [periplasm] => ADP [cytosol] + H+ [cytosol] + Magnesium [cytosol] + Phosphate [cytosol]
   Genes: WP_091729168.1 or WP_091729634.1 or WP_091730305.1

13. Manganese transport in via permease (no H+)
   Mn2+ [periplasm] => Mn2+ [cytosol]
   Genes: WP_091727790.1

14. Molybdate transport via ABC system (periplasm), EC 3.6.3.29
   ATP [cytosol] + H2O [cytosol] + Molybdate [periplasm] => ADP [cytosol] + H+ [cytosol] + Molybdate [cytosol] + Phosphate [cytosol]

15. Sodium transport out via proton antiport (cytoplasm to periplasm)
   Sodium [cytosol] + H+ [periplasm] => H+ [cytosol] + Sodium [periplasm]
   Genes: WP_091726206.1

16. Ammonia reversible transport (periplasm)
   Ammonium [periplasm] <=> Ammonium [cytosol]
   Genes: none (spontaneous)

17. Nickle (Ni+2) ABC transporter (periplasm), EC 3.6.3.24
   ATP [cytosol] + H2O [cytosol] + Nickel [cytosol] => ADP [cytosol] + H+ [cytosol] + Phosphate [cytosol] + Nickel [periplasm]
   Genes: WP_091727484.1 or WP_091727486.1

18. Salmochelin S4 Fe III transport via ABC system periplasm
   ATP [cytosol] + H2O [cytosol] + Salmochelin-S4-Fe-III [periplasm] => ADP [cytosol] + H+ [cytosol] + Phosphate [cytosol] + Salmochelin-S4-Fe-III [cytosol]

19. Salmochelin S4 Fe III reduction Fe III unloading
   FADH2 + 2 Salmochelin-S4-Fe-III => FAD + 2 Fe2+ + 2 H+ + 2 Salmochelin-S4  (cytosol)

20. Salmochelin S4 transport secretion periplasm
   H+ [periplasm] + Salmochelin-S4 [periplasm] => H+ [cytosol] + Salmochelin-S4 [extracellular space]

21. Sulfate transport in via proton symport (periplasm to cytoplasm)
   H+ [periplasm] + Sulfate [periplasm] => H+ [cytosol] + Sulfate [cytosol]

22. Cadmium (Cd+2) ABC transporter (periplasm), EC 3.6.3.46
   ATP [cytosol] + Cadmium [cytosol] + H2O [cytosol] => ADP [cytosol] + H+ [cytosol] + Phosphate [cytosol] + Cadmium [periplasm]
   Genes: WP_091727484.1 or WP_091727486.1

23. Cadmium (+2) transport in via permease (no H+)
   Cadmium [periplasm] => Cadmium [cytosol]
   Genes: WP_091727790.1

24. Cobalt (Co+2) ABC transporter (periplasm)
   ATP [cytosol] + Co2+ [cytosol] + H2O [cytosol] => ADP [cytosol] + H+ [cytosol] + Phosphate [cytosol] + Co2+ [periplasm]
   Genes: WP_091727484.1 or WP_091727486.1

25. Cobalt transport in via permease (no H+)
   Co2+ [periplasm] => Co2+ [cytosol]
   Genes: WP_091727790.1

26. Copper (Cu+2) ABC transporter (periplasm), EC 3.6.3.4
   ATP [cytosol] + Cu2+ [cytosol] + H2O [cytosol] => ADP [cytosol] + H+ [cytosol] + Phosphate [cytosol] + Cu2+ [periplasm]
   Genes: WP_091727484.1 or WP_091727486.1

27. Copper transport in via permease (no H+)
   Cu2+ [periplasm] => Cu2+ [cytosol]
   Genes: WP_091727790.1

28. Zinc (Zn+2) ABC transporter, efflux (periplasm), EC 3.6.3.5
   ATP [cytosol] + H2O [cytosol] + Zinc [cytosol] => ADP [cytosol] + H+ [cytosol] + Phosphate [cytosol] + Zinc [periplasm]
   Genes: WP_091727484.1 or WP_091727486.1 or WP_091729713.1

29. Zinc transport in via permease (no H+)
   Zinc [periplasm] => Zinc [cytosol]
   Genes: WP_091727790.1

Genes: WP_091728634.1, WP_091730576.1, WP_091727484.1, WP_091727486.1, WP_091727790.1, WP_091730343.1, WP_091727196.1, WP_091725822.1, WP_091729168.1, WP_091729634.1, WP_091730305.1, WP_091726206.1, WP_091729713.1